photorespiration

Organism: Phaseolus vulgaris
Source: CommonbeanCyc enzyme list, placed on PMN pathways by enzyme name (computationally predicted pathway/genome database)

Steps:
1. D-ribulose-1,5-bisphosphate + dioxygen => 2-phosphoglycolate + 3-phospho-D-glycerate + 2 H+ (EC 1.13.11; RXN-961)
   no enzyme is linked to this step in the database
2. H2O + 2-phosphoglycolate => glycolate + phosphate (EC 3.1.3.18; GPH-RXN)
   enzyme: phosphoglycolate phosphatase, encoded by Phvul.006G136400, Phvul.008G051700
3. glycolate + dioxygen => glyoxylate + hydrogen peroxide (EC 1.1.3.15; RXN-969)
   no enzyme is linked to this step in the database
4. glycine + hydroxypyruvate <=> glyoxylate + L-serine (EC 2.6.1.45; SERINE-GLYOXYLATE-AMINOTRANSFERASE-RXN)
   enzyme: serine-glyoxylate aminotransferase, encoded by Phvul.006G029100
5. H+ + hydroxypyruvate + NADH <=> D-glycerate + NAD+ (EC 1.1.1.29; GLYCERATE-DEHYDROGENASE-RXN)
   no enzyme is linked to this step in the database
6. D-glycerate + ATP => H+ + 3-phospho-D-glycerate + ADP (EC 2.7.1.31; GLY3KIN-RXN)
   enzyme: D-glycerate 3-kinase, encoded by Phvul.005G173200
7. glycine + a tetrahydrofolate + NAD+ => a 5,10-methylenetetrahydrofolate + ammonium + CO2 + NADH (EC 1.4.1.27; GCVMULTI-RXN)
   enzyme: gcv system, encoded by Phvul.007G233300, Phvul.003G122000
   follows step 4
8. L-glutamate + glyoxylate <=> 2-oxoglutarate + glycine (EC 2.6.1.4; GLYCINE-AMINOTRANSFERASE-RXN)
   enzyme: glycine transaminase, encoded by Phvul.006G029100, Phvul.002G150800
   follows step 3
9. glycine + a 5,10-methylenetetrahydrofolate + H2O <=> L-serine + a tetrahydrofolate (EC 2.1.2.1; GLYOHMETRANS-RXN)
   enzyme: 5,10-methylenetetrahydrofolate:glycine hydroxymethyltransferase, encoded by Phvul.003G286600, Phvul.006G168300, Phvul.003G051100, Phvul.008G184200, Phvul.002G313300, Phvul.001G266600, Phvul.009G026400, Phvul.006G216000
   follows step 7

Genes (15): Phvul.006G136400, Phvul.008G051700, Phvul.006G029100, Phvul.005G173200, Phvul.007G233300, Phvul.003G122000, Phvul.002G150800, Phvul.003G286600, Phvul.006G168300, Phvul.003G051100, Phvul.008G184200, Phvul.002G313300, Phvul.001G266600, Phvul.009G026400, Phvul.006G216000

Identifier: PWY-181
Synonyms: C2 photorespiratory carbon oxidation cycle; PCO cycle
Pathway class: Photosynthesis
Linked pathways: glycolate -> glycolate and glyoxylate degradation II; hydrogen peroxide -> superoxide radicals degradation; 3-phospho-D-glycerate -> Calvin-Benson-Bassham cycle; D-ribulose-1,5-bisphosphate -> Calvin-Benson-Bassham cycle
Evidence in the reference record: computational

Summary (from the reference record of this pathway):
General Information: Rubisco (ribulose bisphosphate carboxylase/oxygenase) is a bifunctional enzyme that catalyzes both the carboxylation and oxygenation of D-ribulose-1,5-bisphosphate (RuBP). The carboxylation process is generally known as CO2 fixation (Calvin-Benson-Bassham cycle) whereas the oxygenation process is known as photorespiration (this pathway). Oxygenation of RuBP leads to the production of one molecule of 3-phospho-D-glycerate and one of 2-phosphoglycolate. The two substrates (O2 and CO2) are competitive with regard to rubisco, so that an increase in CO2 concentration inhibits oxygenation and vice versa. Another important factor influencing the rate of oxygenation is temperature. Photorespiration is enhanced by high temperature. The reasons for this are twofold: (i) as temperatures increase the solubility of CO2 diminishes more rapidly than that of O2 and (ii) the specificity factor (Ω) of Rubisco (which represents a measure of the relative specificity of CO2 with O2) decreases with increasing temperatures between 7°C and 35°C. Under conditions of low CO2 and high O2 concentrations, RuBP is oxidized to 3-phosphoglycerate and 2-phosphoglycolate. The latter cannot be used in the Calvin-Benson-Bassham cycle and, instead, is salvaged in the photorespiration pathway. This salvage pathway involves three types of organelles: chloroplasts, peroxisomes and mitochondria. The main features of this pathway include: (i) the conversion of two-carbon molecule, 2-phosphoglycolate, into glycine; (ii) the decarboxylation of two glycines, which generates serine, CO2 and NH3; and (iii) the conversion of the three-carbon serine into 3-phosphoglycerate, which re-enters the CO2 fixation Calvin-Benson-Bassham cycle. The first step of the pathway involves the dephosphorylation of 2-phosphoglycolate, which not only recycles Pi within the chloroplast but also prevents accumulation of 2-phosphoglycolate, a potent inhibitor of triose-P isomerase (EC 5.3.1.1). In its dephosphorylated form glycolate is exported to the cytoplasm where it is oxidized in the peroxisomes to glyoxylate. The hydrogen peroxide generated during this step is detoxified by catalases (see superoxide radicals degradation; [PMID 15012254]) in the peroxisome. Glyoxylate is then converted into glycine by two different enzymes: serine:glyoxylate aminotransferase (EC 2.6.1.45) and glutamate:glyoxylate aminotransferase (EC 2.6.1.4). The actual desired outcome is the conversion of glyoxylate into hydroxypyruvate, which is the other products of serine:glyoxylate aminotransferase (glyoxylate + L-serine ↔ hydroxypyruvate + glycine). Glycine is in fact converted into serine in the mitochondrion by glycine decarboxylase where it is extremely abundant. Glycine decarboxylase has four different subunit (P, H, T and L), which catalyze the transfer of a methylene group from glycine to tetrahydropteroyl mono-L-glutamate with the concomitant release of NH3 and CO2, and production of NADH. [Note: NH3, which is an extremely valuable resource, is efficiently refixed by glutamine synthetase (EC 6.3.1.2) in the chloroplast. Moreover, the release of CO2 during the formation of serine decreases the overall efficiency of photosynthesis.] The methylene group is then transferred to another glycine molecule to form serine by a serine hydroxylmetyltransferase (EC 2.1.2.1). Back in the peroxisome, serine is used to convert glyoxylate into hydroxypyruvate via serine:glyoxylate aminotransferase (EC 2.6.1.45) as mentioned above. The last of the peroxisome steps consists in the reduction of hydroxypyruvate into D-glycerate by an NADH-dependent hydroxypyruvate reductase. Glycerate is then redirected to the chloroplast where it is phosphorylated to 3-phospho-D-glycerate and reenters the Calvin cycle. The outcome of photorespiration is loss of CO2 and energy in photosynthetic cells. The biological function of photorespiration is not clear. One possibility is that photorespiration is necessary under conditions of high light intensity and low CO2 concentration (i.e. when stomata is closed under water stress) to dissipate excess ATP and reducing power from the photosynthesis light reactions, thus to prevent damage to the photosynthetic apparatus.
